NADH dehydrogenase in Martelella mediterranea DSM 17316 MACL11

Genome GCF_002043005.1 (Alphaproteobacteria); 15 of 15 orthologous groups present.

- NuoB, NADH:ubiquinone oxidoreductase 20 kD subunit (chain B) or related Fe-S oxidoreductase (COG0377; EC 7.1.1.2): Mame_RS16710 (WP_018064320.1, 192 aa)
- NuoD, NADH:ubiquinone oxidoreductase 49 kD subunit (chain D) (COG0649; EC 7.1.1.2): Mame_RS16700 (WP_018064318.1, 396 aa)
- NuoK, NADH:ubiquinone oxidoreductase subunit 11 or 4L (chain K) (COG0713; EC 7.1.1.2): Mame_RS16660 (WP_018064310.1, 102 aa)
- NuoA, NADH:ubiquinone oxidoreductase subunit 3 (chain A) (COG0838; EC 7.1.1.2): Mame_RS16715 (WP_018064321.1, 121 aa)
- NuoJ, NADH:ubiquinone oxidoreductase subunit 6 (chain J) (COG0839; EC 7.1.1.2): Mame_RS16665 (WP_018064311.1, 202 aa)
- NuoC, NADH:ubiquinone oxidoreductase 27 kD subunit (chain C) (COG0852; EC 7.1.1.2): Mame_RS16705 (WP_018064319.1, 199 aa)
- NuoH, NADH:ubiquinone oxidoreductase subunit 1 (chain H) (COG1005; EC 7.1.1.2): Mame_RS16675 (WP_018064313.1, 348 aa)
- NuoN, NADH:ubiquinone oxidoreductase subunit 2 (chain N) (COG1007; EC 7.1.1.2): Mame_RS16645 (WP_026173390.1, 479 aa)
- NuoM, NADH:ubiquinone oxidoreductase subunit 4 (chain M) (COG1008; EC 7.1.1.2): Mame_RS16650 (WP_018064308.1, 503 aa)
- NuoL, Membrane H+-translocase/NADH:ubiquinone oxidoreductase subunit 5 (chain L)/Multisubunit Na+/H+ antiporter, MnhA subunit (COG1009; EC 7.1.1.2): Mame_RS16655 (WP_018064309.1, 669 aa), Mame_RS17975 (WP_018066637.1, 787 aa)
- NuoG, NADH dehydrogenase/NADH:ubiquinone oxidoreductase 75 kD subunit (chain G) (COG1034; EC 7.1.1.2): Mame_RS16680 (WP_026173391.1, 691 aa)
- NuoI, Formate hydrogenlyase subunit 6/NADH:ubiquinone oxidoreductase 23 kD subunit (chain I) (COG1143; EC 7.1.1.2): Mame_RS16670 (WP_018064312.1, 163 aa), Mame_RS21010 (WP_018064450.1, 115 aa)
- NuoF, NADH:ubiquinone oxidoreductase, NADH-binding 51 kD subunit (chain F) (COG1894; EC 7.1.1.2): Mame_RS06635 (WP_018065252.1, 523 aa), Mame_RS16690 (WP_018064316.1, 432 aa)
- NuoE, NADH:ubiquinone oxidoreductase 24 kD subunit (chain E) (COG1905; EC 7.1.1.2): Mame_RS06640 (WP_018065253.1, 159 aa), Mame_RS16695 (WP_018064317.1, 322 aa)
- NDUFA12, NADH:ubiquinone oxidoreductase NDUFA12 subunit (Leigh syndrome) (COG3761): Mame_RS12250 (WP_018063635.1, 132 aa)
